5-phospho-alpha-D-ribose 1-diphosphate biosynthesis in Thelazia callipaeda

Class: Metabolic intermediate biosynthesis. Proteins placed by automatic annotation (unreviewed entries).

Other members. Genes: TCLT_LOCUS2904 (A0A0N5CRQ3)
